# Amino sugar and nucleotide sugar metabolism - Deferrivibrio metallireducens V6Fe1
KEGG pathway dmf00520
Organism: Deferrivibrio metallireducens V6Fe1
Projected from a reference pathway through KEGG orthologs, so not all of it need apply to this organism.
Only part of this genome's gene assignments is listed here.
Class: Metabolism > Glycan biosynthesis and metabolism

Reactions:
- alpha-D-Glucosamine 1-phosphate => N-Acetyl-alpha-D-glucosamine 1-phosphate. Acetyl-CoA + alpha-D-Glucosamine 1-phosphate <=> CoA + N-Acetyl-alpha-D-glucosamine 1-phosphate (R05332, EC 2.3.1.157). Catalysed by bifunctional UDP-N-acetylglucosamine pyrophosphorylase / glucosamine-1-phosphate N-acetyltransferase: glmU (DSN97_06975).
- N-Acetyl-alpha-D-glucosamine 1-phosphate => UDP-N-acetyl-alpha-D-glucosamine. UTP + N-Acetyl-alpha-D-glucosamine 1-phosphate <=> Diphosphate + UDP-N-acetyl-alpha-D-glucosamine (R00416, EC 2.7.7.23). Catalysed by bifunctional UDP-N-acetylglucosamine pyrophosphorylase / glucosamine-1-phosphate N-acetyltransferase: glmU.
- UDP-glucose <=> UDP-alpha-D-galactose (R00291, EC 5.1.3.2). Catalysed by UDP-glucose 4-epimerase: galE (DSN97_06965).
